A KEGG organism pathway
Organism: Sinomonas puerhi (Prokaryotes > Bacteria > Actinomycetota > Sinomonas)
The steps and any description are KEGG's general ones. This genome's genes are matched to them by orthology.

Reactions:
  2-Oxo-3-hydroxy-4-phosphobutanoate <=> O-Phospho-4-hydroxy-L-threonine. O-Phospho-4-hydroxy-L-threonine + 2-Oxoglutarate <=> 2-Oxo-3-hydroxy-4-phosphobutanoate + L-Glutamate (R05085, EC 2.6.1.52). Catalysed by phosphoserine aminotransferase: serC (AB5L97_04455).
  D-Ribose 5-phosphate + D-Glyceraldehyde 3-phosphate + L-Glutamine => Pyridoxal phosphate. D-Ribose 5-phosphate + D-Glyceraldehyde 3-phosphate + L-Glutamine <=> Pyridoxal phosphate + L-Glutamate + 3 H2O + Orthophosphate (R10089, EC 4.3.3.6). Catalysed by pyridoxal 5'-phosphate synthase pdxS subunit: pdxS (AB5L97_10220); pyridoxal 5'-phosphate synthase pdxT subunit: pdxT (AB5L97_10165).
  O-Phospho-4-hydroxy-L-threonine => 4-Hydroxy-L-threonine. O-Phospho-4-hydroxy-L-threonine + H2O <=> 4-Hydroxy-L-threonine + Orthophosphate (R05086, EC 4.2.3.1). Catalysed by threonine synthase: thrC (AB5L97_11800).

Name of this pathway: Vitamin B6 metabolism - Sinomonas puerhi
KEGG pathway spue00750
Class: Metabolism > Metabolism of cofactors and vitamins

Modules complete in this genome:
  Pyridoxal phosphate biosynthesis, R5P + glyceraldehyde-3P + glutamine => pyridoxal-P (M00916)
